L-threonine degradation via propanoate pathway in Anaerococcus octavius

Class: Amino-acid degradation. Proteins placed by automatic annotation (unreviewed entries).

Sub-pathway: propanoate from L-threonine
Step 1 of 4: threonine ammonia-lyase (EC 4.3.1.19). Genes: CYJ34_05415 (A0A2I1M934)
  L-threonine = 2-oxobutanoate + NH4(+) [RHEA:22108]
